GMP biosynthesis in Mycobacterium novum

Class: Purine metabolism. Proteins placed by automatic annotation (unreviewed entries).

Sub-pathway: GMP from XMP (L-Gln route)
Step 1 of 1: GMP synthase (glutamine-hydrolyzing) (EC 6.3.5.2). Genes: guaA (MNVM_28520, A0A7I7JR92)
  XMP + L-glutamine + ATP + H2O = GMP + L-glutamate + AMP + diphosphate + 2 H(+) [RHEA:11680]
